Organism: Achromobacter dolens. Proteins placed by automatic annotation (unreviewed entries).

Sub-pathway: phenylpyruvate from prephenate
Step 1 of 1: prephenate dehydratase (EC 4.2.1.51). Genes: pheA_1 (LMG26841_00928, A0A6S7DQE0)
  prephenate + H(+) = 3-phenylpyruvate + CO2 + H2O [RHEA:21648]
Step 1 of 1: prephenate dehydratase (EC 4.2.1.51); chorismate mutase (EC 5.4.99.5). Genes: pheA_2 (LMG26841_03293, A0A6S7D437)
  prephenate + H(+) = 3-phenylpyruvate + CO2 + H2O [RHEA:21648]
  chorismate = prephenate [RHEA:13897]

Pathway: L-phenylalanine biosynthesis (amino-acid biosynthesis) in Achromobacter dolens.
